A KEGG organism pathway
Organism: Rhodoferax mekongensis (Prokaryotes > Bacteria > Betaproteobacteria > Rhodoferax)
Derived from the reference map by orthology, which does not show that the pathway is active here.

Reaction sequence 1:
(1) Acetyl-CoA + Oxaloacetate <=> Citrate. Citrate + CoA <=> Acetyl-CoA + H2O + Oxaloacetate (R00351, EC 2.3.3.1). Catalysed by citrate synthase: RAN89_09060.
(2) Citrate <=> cis-Aconitate. Citrate <=> cis-Aconitate + H2O (R01325, EC 4.2.1.3). Catalysed by aconitate hydratase 2 / 2-methylisocitrate dehydratase: acnB (RAN89_09110); aconitate hydratase A / 2-methylisocitrate dehydratase: acnA (RAN89_15240).
(3) cis-Aconitate <=> Isocitrate. Isocitrate <=> cis-Aconitate + H2O (R01900, EC 4.2.1.3). Catalysed by aconitate hydratase 2 / 2-methylisocitrate dehydratase: acnB; aconitate hydratase A / 2-methylisocitrate dehydratase: acnA.
(4) Isocitrate => Glyoxylate. Isocitrate <=> Succinate + Glyoxylate (R00479, EC 4.1.3.1). Catalysed by isocitrate/methylisocitrate lyase: aceA (RAN89_13015).
(5) Acetyl-CoA + Glyoxylate <=> (S)-Malate. (S)-Malate + CoA <=> Acetyl-CoA + H2O + Glyoxylate (R00472, EC 2.3.3.9). Catalysed by malate synthase: RAN89_04550.
(6) (S)-Malate <=> Oxaloacetate. (S)-Malate + NAD+ <=> Oxaloacetate + NADH + H+ (R00342, EC 1.1.1.37). Catalysed by malate dehydrogenase: RAN89_09095.

Reaction sequence 2 (genes listed for only part of it):
(1) Propanoyl-CoA => (S)-Methylmalonyl-CoA. ATP + Propanoyl-CoA + HCO3- <=> ADP + Orthophosphate + (S)-Methylmalonyl-CoA (R01859, EC 6.4.1.3). Catalysed by propionyl-CoA carboxylase alpha subunit: RAN89_10690; propionyl-CoA carboxylase beta subunit: RAN89_10685.
(2) (S)-Methylmalonyl-CoA => (R)-Methylmalonyl-CoA. Reaction R02765. No gene is listed for this step.
(3) (R)-Methylmalonyl-CoA <=> Succinyl-CoA (R00833, EC 5.4.99.2). Catalysed by methylmalonyl-CoA mutase: scpA (RAN89_10675).

Further reactions:
  Acetyl-CoA => Acetoacetyl-CoA. 2 Acetyl-CoA <=> CoA + Acetoacetyl-CoA (R00238, EC 2.3.1.9). Catalysed by acetyl-CoA C-acetyltransferase: RAN89_11405, RAN89_12915, RAN89_16235, RAN89_18400, RAN89_18475.
  Acetoacetyl-CoA => (R)-3-Hydroxybutanoyl-CoA. (R)-3-Hydroxybutanoyl-CoA + NADP+ <=> Acetoacetyl-CoA + NADPH + H+ (R01977, EC 1.1.1.36). Catalysed by acetoacetyl-CoA reductase: phbB (RAN89_12910).
  2-Phosphoglycolate => Glycolate. 2-Phosphoglycolate + H2O <=> Glycolate + Orthophosphate (R01334, EC 3.1.3.18). Catalysed by phosphoglycolate phosphatase: RAN89_00720, RAN89_08795.
  Glycolate + Oxygen <=> Glyoxylate + Hydrogen peroxide (R00475, EC 1.1.3.15). Catalysed by glycolate dehydrogenase FAD-linked subunit: RAN89_01130; glycolate dehydrogenase FAD-binding subunit: glcE (RAN89_01925); glycolate dehydrogenase iron-sulfur subunit: glcF (RAN89_01920).
  Glyoxylate + L-Glutamate => 2-Oxoglutarate + Glycine. Glycine + 2-Oxoglutarate <=> Glyoxylate + L-Glutamate (R00372, EC 2.6.1.-). Catalysed by 2-aminoadipate transaminase: RAN89_00435, RAN89_12685.
  Glyoxylate => Glycine. L-Alanine + Glyoxylate <=> Pyruvate + Glycine (R00369, EC 2.6.1.-). Catalysed by 2-aminoadipate transaminase: RAN89_00435, RAN89_12685.
  Glycine => L-Serine. 5,10-Methylenetetrahydrofolate + Glycine + H2O <=> Tetrahydrofolate + L-Serine (R00945, EC 2.1.2.1). Catalysed by glycine hydroxymethyltransferase: glyA (RAN89_10865).
  Hydroxypyruvate => D-Glycerate. D-Glycerate + NAD+ <=> Hydroxypyruvate + NADH + H+ (R01388, EC 1.1.1.81). Catalysed by glyoxylate/hydroxypyruvate/2-ketogluconate reductase: RAN89_14085; glyoxylate/hydroxypyruvate reductase: RAN89_18410.
  Hydroxypyruvate => D-Glycerate. D-Glycerate + NADP+ <=> Hydroxypyruvate + NADPH + H+ (R01392, EC 1.1.1.79, 1.1.1.81). Catalysed by glyoxylate/hydroxypyruvate/2-ketogluconate reductase: RAN89_14085; glyoxylate/hydroxypyruvate reductase: RAN89_18410.
  Glycine => Ammonia. Glycine + Tetrahydrofolate + NAD+ <=> 5,10-Methylenetetrahydrofolate + Ammonia + CO2 + NADH + H+ (R01221, EC 1.4.1.27). Catalysed by glycine cleavage system P protein (glycine dehydrogenase): gcvP (RAN89_09740); dihydrolipoyl dehydrogenase: lpdA (RAN89_10970), lpdA (RAN89_11195); glycine cleavage system T protein (aminomethyltransferase): gcvT (RAN89_09750); glycine cleavage system H protein: gcvH (RAN89_09745).
  Formate <=> CO2. Formate + NAD+ <=> H+ + CO2 + NADH (R00519, EC 1.17.1.9). Catalysed by formate dehydrogenase major subunit: fdhF (RAN89_08010); formate dehydrogenase beta subunit: RAN89_08005.
  Glycolate <=> Glyoxylate. Glycolate + NADP+ <=> Glyoxylate + NADPH + H+ (R00465, EC 1.1.1.79). Catalysed by glyoxylate/hydroxypyruvate/2-ketogluconate reductase: RAN89_14085; glyoxylate/hydroxypyruvate reductase: RAN89_18410.
  Glycolate => Glyoxylate. Glycolate + Acceptor <=> Glyoxylate + Reduced acceptor (R00476, EC 1.1.99.14). Catalysed by glycolate dehydrogenase FAD-linked subunit: RAN89_01130; glycolate dehydrogenase FAD-binding subunit: glcE; glycolate dehydrogenase iron-sulfur subunit: glcF.
  L-Glutamate => L-Glutamine. ATP + L-Glutamate + Ammonia <=> ADP + Orthophosphate + L-Glutamine (R00253, EC 6.3.1.2). Catalysed by glutamine synthetase: RAN89_06800, glnA (RAN89_09575), RAN89_13020, RAN89_13050.
  D-Glycerate <=> 2-Hydroxy-3-oxopropanoate. D-Glycerate + NAD+ <=> 2-Hydroxy-3-oxopropanoate + NADH + H+ (R01745, EC 1.1.1.60). Catalysed by 2-hydroxy-3-oxopropionate reductase: RAN89_09190, RAN89_17055.
  D-Glycerate <=> 2-Hydroxy-3-oxopropanoate. D-Glycerate + NADP+ <=> 2-Hydroxy-3-oxopropanoate + NADPH + H+ (R01747, EC 1.1.1.60). Catalysed by 2-hydroxy-3-oxopropionate reductase: RAN89_09190, RAN89_17055.
  D-Glycerate => 2-Phospho-D-glycerate. D-Glycerate + ATP <=> 2-Phospho-D-glycerate + ADP (R08572, EC 2.7.1.165). Catalysed by glycerate 2-kinase: RAN89_16995.
  Acetate => Acetyl-CoA. ATP + Acetate + CoA <=> AMP + Diphosphate + Acetyl-CoA (R00235, EC 6.2.1.1). Catalysed by acetyl-CoA synthetase: acs (RAN89_10350), RAN89_16785.
  4-Hydroxy-2-oxoglutarate <=> Pyruvate + Glyoxylate (R00470, EC 4.1.3.42). Catalysed by 2-dehydro-3-deoxyphosphogluconate aldolase / (4S)-4-hydroxy-2-oxoglutarate aldolase: eda (RAN89_16390).
  N-Formylderivatives => Formate. N-Formyl-L-glutamate + H2O <=> Formate + L-Glutamate (R00525, EC 3.5.1.68). Catalysed by N-formylglutamate deformylase: hutG (RAN89_15145).
  N-Formylderivatives => Formate. 10-Formyltetrahydrofolate + H2O <=> Formate + Tetrahydrofolate (R00944, EC 3.5.1.10). Catalysed by formyltetrahydrofolate deformylase: purU (RAN89_01065).

This pathway is Glyoxylate and dicarboxylate metabolism - Rhodoferax mekongensis.
KEGG pathway rmk00630
Class: Metabolism > Carbohydrate metabolism

Modules complete in this genome:
  Glyoxylate cycle (M00012)
  Glycine cleavage system (M00621)
